Dimethylallyl diphosphate biosynthesis in Trinickia fusca

Class: Isoprenoid biosynthesis. Proteins placed by automatic annotation (unreviewed entries).

Sub-pathway: dimethylallyl diphosphate from (2E)-4-hydroxy-3-methylbutenyl diphosphate
Step 1 of 1: 4-hydroxy-3-methylbut-2-enyl diphosphate reductase (EC 1.17.7.4). Genes: ispH (D7S89_25440, A0A494X5S3), ispH (D7S89_13695, A0A494XCM3)
  isopentenyl diphosphate + 2 oxidized [2Fe-2S]-[ferredoxin] + H2O = (2E)-4-hydroxy-3-methylbut-2-enyl diphosphate + 2 reduced [2Fe-2S]-[ferredoxin] + 2 H(+) [RHEA:24488]
  dimethylallyl diphosphate + 2 oxidized [2Fe-2S]-[ferredoxin] + H2O = (2E)-4-hydroxy-3-methylbut-2-enyl diphosphate + 2 reduced [2Fe-2S]-[ferredoxin] + 2 H(+) [RHEA:24825]
